# Pyrimidine metabolism - Corynebacterium sanguinis
KEGG pathway csan00240
Organism: Corynebacterium sanguinis (Prokaryotes > Bacteria > Actinomycetota > Corynebacterium)
Genes are placed on KEGG's reference pathway by orthology. The organism may not use every step.
Class: Metabolism > Nucleotide metabolism

## Pyrimidine deoxyribonucleotide biosynthesis, UDP => dTTP (module M00938, complete in this genome)
(1) UDP => dUDP. dUDP + Thioredoxin disulfide + H2O <=> Thioredoxin + UDP (R02018, EC 1.17.4.1). Catalysed by ribonucleoside-diphosphate reductase alpha chain: nrdE (E3227_06110); ribonucleoside-diphosphate reductase beta chain: nrdF (E3227_06120).
(2) dUDP <=> dUTP. ATP + dUDP <=> ADP + dUTP (R02331, EC 2.7.4.6). Catalysed by nucleoside-diphosphate kinase: E3227_06570.
(3) dUTP => dUMP. dUTP + H2O <=> dUMP + Diphosphate (R02100, EC 3.6.1.23). Catalysed by dUTP diphosphatase: E3227_08590.
(4) dUMP => dTMP. dUMP + 5,10-Methylenetetrahydrofolate <=> Dihydrofolate + dTMP (R02101, EC 2.1.1.45). Catalysed by thymidylate synthase: E3227_00730. Alternatively: 5,10-Methylenetetrahydrofolate + dUMP + NADPH + H+ <=> Tetrahydrofolate + dTMP + NADP+ (R06613, EC 2.1.1.148). Catalysed by thymidylate synthase (FAD): E3227_08300.
(5) dTMP => dTDP. ATP + dTMP <=> ADP + dTDP (R02094, EC 2.7.4.9). Catalysed by dTMP kinase: E3227_01505.
(6) dTDP <=> dTTP. ATP + dTDP <=> ADP + dTTP (R02093, EC 2.7.4.6). Catalysed by nucleoside-diphosphate kinase: E3227_06570.

## Pyrimidine ribonucleotide biosynthesis, UMP => UDP/UTP,CDP/CTP (module M00052, complete in this genome)
(1) UMP <=> UDP. ATP + UMP <=> ADP + UDP (R00158, EC 2.7.4.22). Catalysed by uridylate kinase: E3227_08100.
(2) UDP <=> UTP. ATP + UDP <=> ADP + UTP (R00156, EC 2.7.4.6). Catalysed by nucleoside-diphosphate kinase: E3227_06570.
(3) UTP => CTP. ATP + UTP + Ammonia <=> ADP + Orthophosphate + CTP (R00571, EC 6.3.4.2). Catalysed by CTP synthase: E3227_05100. Alternatively: ATP + UTP + L-Glutamine + H2O <=> ADP + Orthophosphate + CTP + L-Glutamate (R00573, EC 6.3.4.2). Catalysed by CTP synthase: E3227_05100.
(4) CTP <=> CDP. ATP + CDP <=> ADP + CTP (R00570, EC 2.7.4.6). Catalysed by nucleoside-diphosphate kinase: E3227_06570.

## Deoxyribonucleotide biosynthesis, ADP/GDP/CDP/UDP => dATP/dGTP/dCTP/dUTP (module M00053, complete in this genome)
(1) ADP => dADP. dADP + Thioredoxin disulfide + H2O <=> Thioredoxin + ADP (R02017, EC 1.17.4.1). Catalysed by ribonucleoside-diphosphate reductase alpha chain: nrdE; ribonucleoside-diphosphate reductase beta chain: nrdF.
(2) dADP => dATP. ATP + dADP <=> ADP + dATP (R01137, EC 2.7.4.6). Catalysed by nucleoside-diphosphate kinase: E3227_06570.
(3) New starting compound: GDP => dGDP. dGDP + Thioredoxin disulfide + H2O <=> GDP + Thioredoxin (R02019, EC 1.17.4.1). Catalysed by ribonucleoside-diphosphate reductase alpha chain: nrdE; ribonucleoside-diphosphate reductase beta chain: nrdF.
(4) dGDP => dGTP. ATP + dGDP <=> ADP + dGTP (R01857, EC 2.7.4.6). Catalysed by nucleoside-diphosphate kinase: E3227_06570.
(5) New starting compound: CDP => dCDP. dCDP + Thioredoxin disulfide + H2O <=> Thioredoxin + CDP (R02024, EC 1.17.4.1). Catalysed by ribonucleoside-diphosphate reductase alpha chain: nrdE; ribonucleoside-diphosphate reductase beta chain: nrdF.
(6) dCDP <=> dCTP. ATP + dCDP <=> ADP + dCTP (R02326, EC 2.7.4.6). Catalysed by nucleoside-diphosphate kinase: E3227_06570.
(7) New starting compound: UDP => dUDP. Reaction R02018 (nrdE, nrdF), as in step 1 of module M00938.
(8) dUDP <=> dUTP. Reaction R02331 (E3227_06570), as in step 2 of module M00938.

## De novo pyrimidine biosynthesis, glutamine (+ PRPP) => UMP (module M00051, partly present)
(1) L-Glutamine => Carbamoyl phosphate. 2 ATP + L-Glutamine + HCO3- + H2O <=> 2 ADP + Orthophosphate + L-Glutamate + Carbamoyl phosphate (R00575, EC 6.3.5.5). Catalysed by carbamoyl-phosphate synthase large subunit: carB (E3227_08950); carbamoyl-phosphate synthase small subunit: carA (E3227_08945).
(2) Carbamoyl phosphate => N-Carbamoyl-L-aspartate. Carbamoyl phosphate + L-Aspartate <=> Orthophosphate + N-Carbamoyl-L-aspartate (R01397, EC 2.1.3.2). Catalysed by aspartate carbamoyltransferase catalytic subunit: E3227_08935.
(3) N-Carbamoyl-L-aspartate <=> (S)-Dihydroorotate. (S)-Dihydroorotate + H2O <=> N-Carbamoyl-L-aspartate (R01993, EC 3.5.2.3). Catalysed by dihydroorotase: E3227_08940.
(4) (S)-Dihydroorotate <=> Orotate. (S)-Dihydroorotate + Quinone <=> Orotate + Hydroquinone (R01868, EC 1.3.5.2). Catalysed by dihydroorotate dehydrogenase: E3227_09285.
(5) Orotate + 5-Phospho-alpha-D-ribose 1-diphosphate <=> Orotidine 5'-phosphate. Orotidine 5'-phosphate + Diphosphate <=> Orotate + 5-Phospho-alpha-D-ribose 1-diphosphate (R01870, EC 2.4.2.10). Catalysed by orotate phosphoribosyltransferase: E3227_05235.
(6) Orotidine 5'-phosphate => UMP. Orotidine 5'-phosphate <=> UMP + CO2 (R00965, EC 4.1.1.23). Catalysed by orotidine-5'-phosphate decarboxylase: pyrF (E3227_08955).

## Further reactions
  Uracil => UMP. UMP + Diphosphate <=> Uracil + 5-Phospho-alpha-D-ribose 1-diphosphate (R00966, EC 2.4.2.9). Catalysed by uracil phosphoribosyltransferase: E3227_01830; pyrimidine operon attenuation protein / uracil phosphoribosyltransferase: pyrR (E3227_08930).
  UMP => Uridine. UMP + H2O <=> Uridine + Orthophosphate (R00963, EC 3.1.3.5). Catalysed by 5'-nucleotidase: E3227_10920.
  dUMP => dUDP. ATP + dUMP <=> ADP + dUDP (R02098, EC 2.7.4.9). Catalysed by dTMP kinase: E3227_01505.
  dUMP => Deoxyuridine. dUMP + H2O <=> Deoxyuridine + Orthophosphate (R02102, EC 3.1.3.5). Catalysed by 5'-nucleotidase: E3227_10920.
  dTMP => Thymidine. dTMP + H2O <=> Thymidine + Orthophosphate (R01569, EC 3.1.3.5). Catalysed by 5'-nucleotidase: E3227_10920.
  dTTP => dTMP. dTTP + H2O <=> dTMP + Diphosphate (R11323, EC 3.6.1.-). Catalysed by nucleoside triphosphate pyrophosphatase: E3227_01760.
  UTP => UMP. UTP + H2O <=> UMP + Diphosphate (R00662, EC 3.6.1.-). Catalysed by nucleoside triphosphate pyrophosphatase: E3227_01760.
  CTP => CMP. CTP + H2O <=> CMP + Diphosphate (R00515, EC 3.6.1.-). Catalysed by nucleoside triphosphate pyrophosphatase: E3227_01760.
  CMP => Cytidine. CMP + H2O <=> Cytidine + Orthophosphate (R00511, EC 3.1.3.5). Catalysed by 5'-nucleotidase: E3227_10920.
  CMP <=> CDP. ATP + CMP <=> ADP + CDP (R00512, EC 2.7.4.25). Catalysed by CMP/dCMP kinase: E3227_09555.
  dCMP => Deoxycytidine. dCMP + H2O <=> Deoxycytidine + Orthophosphate (R01664, EC 3.1.3.5). Catalysed by 5'-nucleotidase: E3227_10920.
  dCMP <=> dCDP. ATP + dCMP <=> ADP + dCDP (R01665, EC 2.7.4.25). Catalysed by CMP/dCMP kinase: E3227_09555.
  2'-Deoxy-5-hydroxymethylcytidine-5'-diphosphate => 2'-Deoxy-5-hydroxymethylcytidine-5'-triphosphate. 2'-Deoxy-5-hydroxymethylcytidine-5'-diphosphate + ATP <=> 2'-Deoxy-5-hydroxymethylcytidine-5'-triphosphate + ADP (R00139, EC 2.7.4.6). Catalysed by nucleoside-diphosphate kinase: E3227_06570.
  dCTP => dUTP. dCTP + H2O <=> dUTP + Ammonia (R02325, EC 3.5.4.13). Catalysed by dCTP deaminase: E3227_05040.

## Modules complete in this genome
  Pyrimidine ribonucleotide biosynthesis, UMP => UDP/UTP,CDP/CTP (M00052)
  Deoxyribonucleotide biosynthesis, ADP/GDP/CDP/UDP => dATP/dGTP/dCTP/dUTP (M00053)
  Pyrimidine deoxyribonucleotide biosynthesis, UDP => dTTP (M00938)
